AGORA2 Bacteroides ovatus ERR2221136: Thiamine metabolism
Organism: Bacteroides ovatus ERR2221136
8 reactions and 8 genes.

reaction | equation | compartment | EC | gene rule | PMID
AHMMPS: 4-amino-5-hydroxymethyl-2-methylpyrimidine synthetase | 5-amino-1-(5-phospho-D-ribosyl)imidazole + H2O → 4-Amino-5-hydroxymethyl-2-methylpyrimidine + glycolaldehyde + 0.5 O2 + phosphate | cytosol | - | ERR2221136.contigs.RAST.CDS.1042 | -
HMPK1: hydroxymethylpyrimidine kinase (ATP) | 4-Amino-5-hydroxymethyl-2-methylpyrimidine + ATP → 4-Amino-2-methyl-5-phosphomethylpyrimidine + ADP + H+ | cytosol | 2.7.1.49 | ERR2221136.contigs.RAST.CDS.2070 | -
PMPK: phosphomethylpyrimidine kinase | 4-Amino-2-methyl-5-phosphomethylpyrimidine + ATP → 2-Methyl-4-amino-5-hydroxymethylpyrimidine diphosphate + ADP | cytosol | 2.7.4.7 | ERR2221136.contigs.RAST.CDS.2070 | -
TMPPP: thiamine-phosphate diphosphorylase | 2-Methyl-4-amino-5-hydroxymethylpyrimidine diphosphate + 4-Methyl-5-(2-phosphoethyl)-thiazole + H+ → Diphosphate + Thiamin monophosphate | cytosol | 2.5.1.3 | ERR2221136.contigs.RAST.CDS.1040 | -
TMPK: thiamine-phosphate kinase | ATP + Thiamin monophosphate → ADP + Thiamine diphosphate | cytosol | 2.7.4.16 | ERR2221136.contigs.RAST.CDS.1592 | -
AMPMS2: 4-amino-2-methyl-5-phosphomethylpyrimidine synthetase | 5-amino-1-(5-phospho-D-ribosyl)imidazole + H2O + NAD+ → 4-Amino-2-methyl-5-phosphomethylpyrimidine + 2 Formate + 3 H+ + NADH | cytosol | - | - | -
THZPSN: thiazole phosphate synthesis | ATP + L-cysteine + 1-deoxy-D-xylulose 5-phosphate + L-tyrosine → 4-Hydroxy-benzyl alcohol + 4-Methyl-5-(2-phosphoethyl)-thiazole + L-alanine + AMP + CO2 + H2O + H+ + Diphosphate | cytosol | - | unknown gene and ERR2221136.contigs.RAST.CDS.1041 and ERR2221136.contigs.RAST.CDS.1044 and unknown genes and ERR2221136.contigs.RAST.CDS.1039 | -
TMDPK: Thiamin Pyrophosphokinase (Ec 2.7.6.2) | ATP + Thiamin → AMP + H+ + Thiamine diphosphate | cytosol | 2.7.6.2 | ERR2221136.contigs.RAST.CDS.204 | -